EMBL GEMs Streptacidiphilus albus JL83: Reactions with no subsystem
Organism: Streptacidiphilus albus JL83
21 reactions and 17 genes.

- 4-Carboxymuconolactone → CO2 + H+ + 5-Oxo-4,5-dihydrofuran-2-acetate in the cytosol. 4 carboxymuconolactone decarboxylase (EC 4.1.1.44), no gene assigned.
- (S)-3-Hydroxydodecanoyl-CoA ⇌ H2O + Trans Dodec 2 enoyl CoA in the cytosol. 3 hydroxyacyl CoA dehydratase  3 hydroxydodecanoyl CoA, encoded by WP_034088418.1 or WP_034093760.1.
- Reduced FMN + NADP+ → FMN + H+ + NADPH in the cytosol. NAD(P)H-flavin oxidoreductase (EC 1.5.1.39), encoded by WP_081982352.1.
- (S)-2-Acetolactate + H+ + NADPH → (R)-2,3-Dihydroxy-3-methylbutanoate + NADP+ in the cytosol. Acetohydroxy acid isomeroreductase (EC 1.1.1.86), encoded by WP_034090080.1.
- 3-Oxohexanoyl-CoA + CoA → Acetyl-CoA + Butanoyl-CoA in the cytosol. 3-ketoacyl-CoA thiolase (EC 2.3.1.9), encoded by WP_034088778.1 or WP_034090334.1 or WP_034090371.1.
- Acetoacetyl-CoA + Acetyl-CoA + H2O → CoA + H+ + Hydroxymethylglutaryl CoA in the cytosol. Hydroxymethylglutaryl CoA synthase (ir) (EC 2.3.3.10), no gene assigned.
- 3-Oxooctanoyl-CoA + CoA → Acetyl-CoA + Hexanoyl-CoA (n-C6:0CoA) in the cytosol. 3-ketoacyl-CoA thiolase (EC 2.3.1.9), encoded by WP_034088778.1 or WP_034090334.1 or WP_034090371.1.
- 3-Oxodecanoyl-CoA + CoA → Acetyl-CoA + Octanoyl-CoA (n-C8:0CoA) in the cytosol. 3-ketoacyl-CoA thiolase (EC 2.3.1.9), encoded by WP_034088778.1 or WP_034090334.1 or WP_034090371.1.
- 3-Oxododecanoyl-CoA + CoA → Acetyl-CoA + Decanoyl-CoA (n-C10:0CoA) in the cytosol. 3-ketoacyl-CoA thiolase (EC 2.3.1.9), encoded by WP_034088778.1 or WP_034090334.1 or WP_034090371.1.
- 3-Oxotetradecanoyl-CoA + CoA → Acetyl-CoA + Dodecanoyl-CoA (n-C12:0CoA) in the cytosol. 3-ketoacyl-CoA thiolase (EC 2.3.1.9), encoded by WP_034088778.1 or WP_034090334.1 or WP_034090371.1.
- 3-Oxohexadecanoyl-CoA + CoA → Acetyl-CoA + Tetradecanoyl-CoA (n-C14:0CoA) in the cytosol. 3-ketoacyl-CoA thiolase (EC 2.3.1.9), encoded by WP_034088778.1 or WP_034090334.1 or WP_034090371.1.
- Nicotinate D-ribonucleotide + Diphosphate ⇌ H+ + Nicotinate + 5-Phospho-alpha-D-ribose 1-diphosphate in the cytosol. Nicotinate phosphoribosyltransferase, encoded by WP_034088485.1.
- H+ + NADH + O2 → Hydrogen peroxide + NAD+ in the cytosol. NADH oxidase (EC 1.6.3.3), encoded by WP_034089185.1 and WP_081982881.1.
- H2O + 2-Oxopent-4-enoate → 4-Hydroxy-2-oxopentanoate in the cytosol. OP4ENH3 (EC 4.2.1.80), encoded by WP_034090834.1.
- 4-Hydroxy-2-oxopentanoate → Acetaldehyde + Pyruvate in the cytosol. HOPNTAL3 (EC 4.1.3.39), encoded by WP_034091739.1.
- 3-Phospho-D-glyceroyl phosphate + ADP ⇌ 3-Phospho-D-glycerate + ATP in the cytosol. Phosphoglycerate kinase, encoded by WP_034090367.1.
- 3-Phospho-D-glycerate ⇌ D-Glycerate 2-phosphate in the cytosol. Phosphoglycerate mutase (EC 5.4.2.12), encoded by WP_034090265.1 or WP_081983368.1.
- D-Glucose 6-phosphate + H2O → D-Glucose + Phosphate in the cytosol. PPGKr (EC 3.1.3.9), encoded by WP_034088684.1.
- 2 Reduced glutathione + S-Sulfo-L-cysteine ⇌ L-Cysteine + Oxidized glutathione + H+ + Sulfite in the cytosol. SCYSSL, no gene assigned.
- L-Cysteine + H+ + NADPH → L-Alanine + Hydrogen sulfide + NADP+ in the cytosol. Cysteine lyase (nadph), encoded by WP_052069084.1.
- 0.000215957 10-Formyltetrahydrofolate + 0.497466 L-Alanine + 0.000215957 S-Adenosyl-L-methionine + 0.286451 L-Arginine + 0.233442 L-Asparagine + 0.233442 L-Aspartate + 52.4155 ATP + 0.00504062 Calcium + 0.00504062 Chloride + 0.000557809 CoA + 9.68419e-05 Co2+ + 0.129292 CTP + 0.000686609 Cu2+ + 0.0886878 L-Cysteine + 0.0253397 DATP + 0.0261638 DCTP + 0.0261638 DGTP + 0.0253397 DTTP + 0.000215957 FAD + 0.00650293 Fe2+ + 0.00756142 Fe3+ + 0.254849 L-Glutamine + 0.254849 L-Glutamate + 0.59329 Glycine + 0.208303 GTP + 47.0666 H2O + 0.0917461 L-Histidine + 0.281354 L-Isoleucine + 0.189029 Potassium + 0.436303 L-Leucine + 0.332324 L-Lysine + 0.148832 L-Methionine + 0.00840103 Magnesium + 0.000215957 5,10-Methylenetetrahydrofolate + 0.000669178 Mn2+ + 9.68419e-05 Menaquinol 8 + 0.00177318 NAD+ + 0.000432883 NADP+ + 0.179414 L-Phenylalanine + 0.214074 L-Proline + 0.000215957 Pyridoxal 5'-phosphate + 0.000215957 Riboflavin + 0.208977 L-Serine + 0.004201 Sulfate + 0.000215957 5,6,7,8-Tetrahydrofolate + 0.000215957 Thiamine diphosphate + 0.245675 L-Threonine + 0.0550478 L-Tryptophan + 0.133541 L-Tyrosine + 0.0968419 Undecaprenyl-diphospho-N-acetylmuramoyl-(N-acetylglucosamine)-L-ala-D-glu-meso-2,6-diaminopimeloyl-D-ala-D-ala + 0.139553 UTP + 0.409798 L-Valine + 0.000330231 Zinc → 52.2462 ADP + 52.2462 H+ + 52.242 Phosphate + 0.749462 Diphosphate in the cytosol. Biomass reaction, no gene assigned.

Genes: WP_052069084.1, WP_034088418.1, WP_034093760.1, WP_081982352.1, WP_034091739.1, WP_034090080.1, WP_034088778.1, WP_034090334.1, WP_034090371.1, WP_034088485.1, WP_034089185.1, WP_081982881.1, WP_034090834.1, WP_034090367.1, WP_034090265.1, WP_081983368.1, WP_034088684.1